AMP biosynthesis via salvage pathway in Melanomma pulvis-pyrius CBS 109.77

Class: Purine metabolism. Proteins placed by automatic annotation (unreviewed entries).

Sub-pathway: AMP from adenine
Step 1 of 1: adenine phosphoribosyltransferase (EC 2.4.2.7). Genes: K505DRAFT_345299 (A0A6A6XUT7)
  AMP + diphosphate = 5-phospho-alpha-D-ribose 1-diphosphate + adenine [RHEA:16609]

Sub-pathway: AMP from adenosine
Step 1 of 1: adenosine kinase (EC 2.7.1.20). Genes: K505DRAFT_321024 (A0A6A6XSN2)
  adenosine + ATP = AMP + ADP + H(+) [RHEA:20824]
